7-cyano-7-deazaguanine biosynthesis in Knoellia sinensis KCTC 19936

Class: Purine metabolism. Proteins placed by automatic annotation (unreviewed entries).

Member: 6-carboxytetrahydropterin synthase (EC 4.1.2.50). Genes: N802_03075 (A0A0A0J2Q1)
  7,8-dihydroneopterin 3'-triphosphate + H2O = 6-carboxy-5,6,7,8-tetrahydropterin + triphosphate + acetaldehyde + 2 H(+) [RHEA:27966]
